Pentose and glucuronate interconversion in Cryobacterium arcticum

Class: Carbohydrate metabolism. Proteins placed by automatic annotation (unreviewed entries).

Member: mannonate dehydratase (EC 4.2.1.8). Genes: uxuA (CTB96_20085, A0A317ZJW9)
  D-mannonate = 2-dehydro-3-deoxy-D-gluconate + H2O [RHEA:20097]
Member: glucuronate isomerase (EC 5.3.1.12). Genes: uxaC (PA27867_3083, A0A1B1BMZ3), uxaC (CTB96_20225, A0A317ZRB5)
  aldehydo-D-galacturonate = keto-D-tagaturonate [RHEA:27702]
  D-glucuronate = D-fructuronate [RHEA:13049]
